# Histidine metabolism - Sporomusa carbonis
KEGG pathway scao00340
Organism: Sporomusa carbonis (Prokaryotes > Bacteria > other Bacillota > Sporomusa)
Genes are placed on KEGG's reference pathway by orthology. The organism may not use every step.
Class: Metabolism > Amino acid metabolism

Histidine biosynthesis, PRPP => histidine (module M00026, complete in this genome):
Step 1: 5-Phospho-alpha-D-ribose 1-diphosphate <=> 1-(5-Phospho-D-ribosyl)-ATP. 1-(5-Phospho-D-ribosyl)-ATP + Diphosphate <=> ATP + 5-Phospho-alpha-D-ribose 1-diphosphate (R01071, EC 2.4.2.17). Catalysed by ATP phosphoribosyltransferase: hisG (SCACP_27240); ATP phosphoribosyltransferase regulatory subunit: hisZ (SCACP_27270).
Step 2: 1-(5-Phospho-D-ribosyl)-ATP => Phosphoribosyl-AMP. 1-(5-Phospho-D-ribosyl)-ATP + H2O <=> Phosphoribosyl-AMP + Diphosphate (R04035, EC 3.6.1.31). Catalysed by phosphoribosyl-AMP cyclohydrolase / phosphoribosyl-ATP pyrophosphohydrolase: hisI (SCACP_27170).
Step 3: Phosphoribosyl-AMP => 5-(5-Phospho-D-ribosylaminoformimino)-1-(5-phosphoribosyl)-imidazole-4-carboxamide. Phosphoribosyl-AMP + H2O <=> 5-(5-Phospho-D-ribosylaminoformimino)-1-(5-phosphoribosyl)-imidazole-4-carboxamide (R04037, EC 3.5.4.19). Catalysed by phosphoribosyl-AMP cyclohydrolase / phosphoribosyl-ATP pyrophosphohydrolase: hisI.
Step 4: 5-(5-Phospho-D-ribosylaminoformimino)-1-(5-phosphoribosyl)-imidazole-4-carboxamide <=> N-(5'-Phospho-D-1'-ribulosylformimino)-5-amino-1-(5''-phospho-D-ribosyl)-4-imidazolecarboxamide (R04640, EC 5.3.1.16). Catalysed by phosphoribosylformimino-5-aminoimidazole carboxamide ribotide isomerase: hisA (SCACP_27190).
Step 5: N-(5'-Phospho-D-1'-ribulosylformimino)-5-amino-1-(5''-phospho-D-ribosyl)-4-imidazolecarboxamide => D-erythro-1-(Imidazol-4-yl)glycerol 3-phosphate. N-(5'-Phospho-D-1'-ribulosylformimino)-5-amino-1-(5''-phospho-D-ribosyl)-4-imidazolecarboxamide + L-Glutamine <=> D-erythro-1-(Imidazol-4-yl)glycerol 3-phosphate + 1-(5'-Phosphoribosyl)-5-amino-4-imidazolecarboxamide + L-Glutamate (R04558, EC 4.3.2.10). Catalysed by imidazole glycerol-phosphate synthase subunit HisF: hisF (SCACP_27180); imidazole glycerol-phosphate synthase subunit HisH: hisH (SCACP_27200).
Step 6: D-erythro-1-(Imidazol-4-yl)glycerol 3-phosphate => 3-(Imidazol-4-yl)-2-oxopropyl phosphate. D-erythro-1-(Imidazol-4-yl)glycerol 3-phosphate <=> 3-(Imidazol-4-yl)-2-oxopropyl phosphate + H2O (R03457, EC 4.2.1.19). Catalysed by imidazoleglycerol-phosphate dehydratase: hisB (SCACP_27210).
Step 7: 3-(Imidazol-4-yl)-2-oxopropyl phosphate <=> L-Histidinol phosphate. L-Histidinol phosphate + 2-Oxoglutarate <=> 3-(Imidazol-4-yl)-2-oxopropyl phosphate + L-Glutamate (R03243, EC 2.6.1.9). Catalysed by histidinol-phosphate aminotransferase: hisC_2 (SCACP_27220), hisC_4 (SCACP_35940).
Step 8: L-Histidinol phosphate => L-Histidinol. L-Histidinol phosphate + H2O <=> L-Histidinol + Orthophosphate (R03013, EC 3.1.3.15). Catalysed by histidinol-phosphatase (PHP family): hisK (SCACP_33380), SCACP_36020.
Step 9: L-Histidinol => L-Histidinal. L-Histidinol + NAD+ <=> L-Histidinal + NADH + H+ (R03012, EC 1.1.1.23). Catalysed by histidinol dehydrogenase: hisD (SCACP_27230).
Step 10: L-Histidinal => L-Histidine. L-Histidinal + H2O + NAD+ <=> L-Histidine + NADH + H+ (R01163, EC 1.1.1.23). Catalysed by histidinol dehydrogenase: hisD.

Histidine degradation, histidine => N-formiminoglutamate => glutamate (module M00045, complete in this genome):
Step 1: L-Histidine => Urocanate. L-Histidine <=> Urocanate + Ammonia (R01168, EC 4.3.1.3). Catalysed by histidine ammonia-lyase: hutH_1 (SCACP_34510), hutH_2 (SCACP_34560), hutH_3 (SCACP_36550).
Step 2: Urocanate => 4-Imidazolone-5-propanoate. 4-Imidazolone-5-propanoate <=> Urocanate + H2O (R02914, EC 4.2.1.49). Catalysed by urocanate hydratase: hutU (SCACP_34460).
Step 3: 4-Imidazolone-5-propanoate => N-Formimino-L-glutamate. 4-Imidazolone-5-propanoate + H2O <=> N-Formimino-L-glutamate (R02288, EC 3.5.2.7). Catalysed by imidazolonepropionase: hutI_1 (SCACP_07050).
Step 4: N-Formimino-L-glutamate => N-Formyl-L-glutamate. Reaction R02286. No gene is listed for this step.
Step 5: N-Formyl-L-glutamate => L-Glutamate. Reaction R00525. No gene is listed for this step.
Alternative to steps 4-5: N-Formimino-L-glutamate <=> L-Glutamate. 5-Formiminotetrahydrofolate + L-Glutamate <=> Tetrahydrofolate + N-Formimino-L-glutamate (R02287, EC 2.1.2.5). Catalysed by glutamate formiminotransferase / 5-formyltetrahydrofolate cyclo-ligase: SCACP_07070.

Modules complete in this genome:
Histidine biosynthesis, PRPP => histidine (M00026)
Histidine degradation, histidine => N-formiminoglutamate => glutamate (M00045)
